One subsystem of EMBL GEMs Sphingopyxis granuli TFA, a genome-scale metabolic model of Sphingopyxis granuli TFA: 11 reactions and 14 genes.
The model file names no subsystems; reactions are grouped by the subsystem or pathway that their identifiers have in BiGG, VMH, KEGG or MetaCyc, so a group may be only a fragment of its pathway.

- Acetate + ATP <-> Acetyl phosphate + ADP in the cytosol. Acetate kinase (EC 2.7.2.15), encoded by WP_030090400.1.
- Acetyl-CoA + Phosphate <-> Acetyl phosphate + CoA in the cytosol. Phosphotransacetylase (EC 2.3.1.8), encoded by WP_030090401.1.
- Acetate + ATP + CoA -> Acetyl-CoA + AMP + Diphosphate in the cytosol. Acetyl-CoA synthetase (EC 6.2.1.1), encoded by WP_067182461.1 or WP_067186023.1.
- Acetaldehyde + CoA + NAD+ <-> Acetyl-CoA + H+ + NADH in the cytosol. Acetaldehyde dehydrogenase (acetylating) (EC 1.2.1.10), encoded by WP_067182036.1 or WP_067182363.1 or WP_067185289.1.
- Acetol + H+ + NADPH -> (S)-Propane-1,2-diol + NADP+ in the cytosol. Aldose reductase (acetol), no gene assigned.
- L-Lactate <-> D-Lactate in the cytosol. Lactate racemase (EC 5.1.2.1), no gene assigned.
- Reduced glutathione + D-Lactaldehyde + NAD+ <-> H+ + (R)-S-Lactoylglutathione + NADH in the cytosol. D-Lactaldehyde NAD+ oxidoreductase (glutathione-formylating), encoded by WP_013846844.1 or WP_067181442.1 or WP_067186485.1.
- H+ + Oxaloacetate -> CO2 + Pyruvate in the cytosol. Oxaloacetate decarboxylase (EC 4.1.1.3), encoded by WP_067185877.1.
- H+ + Pyruvate -> Acetaldehyde + CO2 in the cytosol. Pyruvate decarboxylase (EC 4.1.1.1), encoded by WP_067182676.1.
- Acetaldehyde + H+ + NADH -> Ethanol + NAD+ in the cytosol. Alcohol dehydrogenase  reverse rxn  acetaldehyde   ethanol (EC 1.1.1.71), encoded by WP_030090322.1 or WP_067185289.1.
- Ethanol + NAD+ <-> Acetaldehyde + H+ + NADH in the cytosol. Alcohol dehydrogenase (ethanol) (EC 1.1.1.71), encoded by WP_030090322.1 or WP_067181442.1 or WP_067185289.1 or WP_082737185.1.

Subsystem: Pyruvate metabolism